KBase model GCF_000092185.1: Fatty acid biosynthesis
Organism: Thermosphaera aggregans DSM 11486
11 reactions and 1 gene.
The model file names no subsystems; reactions are grouped by the subsystem or pathway that their identifiers have in BiGG, VMH, KEGG or MetaCyc, so a group may be only a fragment of its pathway.

1. (3R)-3-Hydroxypalmitoyl-[acyl-carrier-protein]:NADP+ oxidoreductase (rxn05336_c0), EC 1.1.1.100, 2.3.1.85, 2.3.1.86
   NADP + R-3-hydroxypalmitoyl-acyl-carrierprotein- <-> NADPH + 3-oxohexadecanoyl-acp  (cytosol)
   Genes: TAGG_RS06755

2. (3R)-3-Hydroxydodecanoyl-[acyl-carrier-protein]:NADP+ oxidoreductase (rxn05340_c0), EC 1.1.1.100, 2.3.1.85, 2.3.1.86
   NADP + D-3-Hydroxydodecanoyl-[acp] <-> NADPH + 3-oxododecanoyl-acp  (cytosol)
   Genes: TAGG_RS06755

3. (3R)-3-Hydroxydecanoyl-[acyl-carrier-protein]:NADP+ oxidoreductase (rxn05338_c0), EC 1.1.1.100, 2.3.1.85, 2.3.1.86
   NADP + (R)-3-Hydroxydecanoyl-[acyl-carrier protein] <-> NADPH + H+ + 3-oxodecanoyl-acp  (cytosol)
   Genes: TAGG_RS06755

4. (3R)-3-Hydroxyhexanoyl-[acyl-carrier-protein]:NADP+ oxidoreductase (rxn05337_c0), EC 1.1.1.100, 2.3.1.85, 2.3.1.86
   NADP + D-3-Hydroxyhexanoyl-[acp] <-> NADPH + 3-Oxohexanoyl-[acp]  (cytosol)
   Genes: TAGG_RS06755

5. (3R)-3-Hydroxybutanoyl-[acyl-carrier protein]:NADP+ oxidoreductase (rxn05339_c0), EC 1.1.1.100, 2.3.1.85, 2.3.1.86
   NADP + (R)-3-Hydroxybutanoyl-[acyl-carrier protein] <-> NADPH + Acetoacetyl-ACP  (cytosol)
   Genes: TAGG_RS06755

6. FabH (rxn08766_c0), EC 2.3.1.180
   CoA + CO2 + Acetoacetyl-ACP -> Acetyl-CoA + Malonyl-acyl-carrierprotein-  (cytosol)

7. (3R)-3-Hydroxytetradecanoyl-[acyl-carrier-protein]:NADP+ oxidoreductase (rxn05342_c0), EC 1.1.1.100, 2.3.1.85, 2.3.1.86
   NADP + HMA <-> NADPH + 3-oxotetradecanoyl-acp  (cytosol)
   Genes: TAGG_RS06755

8. (3R)-3-Hydroxyoctanoyl-[acyl-carrier-protein]:NADP+ oxidoreductase (rxn05341_c0), EC 1.1.1.100, 2.3.1.85, 2.3.1.86
   NADP + (R)-3-Hydroxyoctanoyl-[acyl-carrier protein] <-> NADPH + H+ + 3-oxooctanoyl-acp  (cytosol)
   Genes: TAGG_RS06755

9. fatty-acyl-ACP hydrolase (rxn09456_c0), EC 3.1.2.14
   ocdca + ACP -> H2O + Octadecanoyl-ACP  (cytosol)

10. fatty-acyl-ACP synthase (n-C14:1ACP), mitochondrial (rxn09434_c0)
   3 H2O + 3 NADP + CO2 + ACP + Tetradecenoyl-ACP -> 3 NADPH + O2 + 2 H+ + Dodecanoyl-ACP + Malonyl-acyl-carrierprotein-  (cytosol)

11. fatty-acid--CoA ligase (tetradecenoate), peroxisomal (rxn09451_c0)
   PPi + AMP + Tetradecenoyl-CoA -> ATP + CoA + tetradecenoate  (cytosol)